# External stimuli response > light > red/far red light > substrate adaptor module of CUL4-DDB1 ubiquitin ligase complex

Organism: Helianthus annuus
Source: MapMan bin assignment (PLAZA 5.0)

External stimuli response > light > red/far red light > substrate adaptor module of CUL4-DDB1 ubiquitin ligase complex > component COP1 (2):
- HanXRQChr10g0306131
- HanXRQChr16g0516861

External stimuli response > light > red/far red light > substrate adaptor module of CUL4-DDB1 ubiquitin ligase complex > regulator component SPA (5):
HanXRQChr03g0085121, HanXRQChr12g0364241, HanXRQChr10g0292671, HanXRQChr15g0494631, HanXRQChr11g0353071

Identifier: 26.1.1.3
Parent bin: External stimuli response > light > red/far red light
Child terms with annotated genes: External stimuli response > light > red/far red light > substrate adaptor module of CUL4-DDB1 ubiquitin ligase complex > component COP1 (2); External stimuli response > light > red/far red light > substrate adaptor module of CUL4-DDB1 ubiquitin ligase complex > regulator component SPA (5)
